Pathway: Lipoic acid metabolism - Garra rufa (doctor fish)
KEGG pathway grf00785
Organism: Garra rufa (doctor fish) (Eukaryotes > Animals > Fishes > Cypriniformes)
The steps and any description are KEGG's general ones. This genome's genes are matched to them by orthology.
Class: Metabolism > Metabolism of cofactors and vitamins

## Pyruvate oxidation, pyruvate => acetyl-CoA (module M00307, complete in this genome)
(1) Pyruvate + Thiamin diphosphate => 2-(alpha-Hydroxyethyl)thiamine diphosphate. Pyruvate + Thiamin diphosphate <=> 2-(alpha-Hydroxyethyl)thiamine diphosphate + CO2 (R00014, EC 1.2.4.1). Catalysed by pyruvate dehydrogenase E1 component subunit alpha: pdha1b (141300471), pdha1a (141335056); pyruvate dehydrogenase E1 component subunit beta: pdhb (141338501).
(2) 2-(alpha-Hydroxyethyl)thiamine diphosphate + Enzyme N6-(lipoyl)lysine <=> [Dihydrolipoyllysine-residue acetyltransferase] S-acetyldihydrolipoyllysine + Thiamin diphosphate (R03270, EC 1.2.4.1). Catalysed by pyruvate dehydrogenase E1 component subunit alpha: pdha1b, pdha1a; pyruvate dehydrogenase E1 component subunit beta: pdhb.
(3) [Dihydrolipoyllysine-residue acetyltransferase] S-acetyldihydrolipoyllysine => Acetyl-CoA + Enzyme N6-(dihydrolipoyl)lysine. Acetyl-CoA + Enzyme N6-(dihydrolipoyl)lysine <=> CoA + [Dihydrolipoyllysine-residue acetyltransferase] S-acetyldihydrolipoyllysine (R02569, EC 2.3.1.12). Catalysed by pyruvate dehydrogenase E2 component (dihydrolipoyllysine-residue acetyltransferase): dlat (141292376).
Alternative to steps 1-3: Pyruvate => Acetyl-CoA. Pyruvate + CoA + NAD+ <=> Acetyl-CoA + CO2 + NADH + H+ (R00209, EC 1.2.1.104). Catalysed by pyruvate dehydrogenase E1 component subunit alpha: pdha1b, pdha1a; pyruvate dehydrogenase E1 component subunit beta: pdhb; dihydrolipoyl dehydrogenase: dld (141301513); pyruvate dehydrogenase E2 component (dihydrolipoyllysine-residue acetyltransferase): dlat.
(4) Enzyme N6-(dihydrolipoyl)lysine <=> Enzyme N6-(lipoyl)lysine. Enzyme N6-(dihydrolipoyl)lysine + NAD+ <=> Enzyme N6-(lipoyl)lysine + NADH + H+ (R07618, EC 1.8.1.4). Catalysed by dihydrolipoyl dehydrogenase: dld.

## Glycine cleavage system (module M00621, complete in this genome)
(1) Glycine + Lipoylprotein <=> [Protein]-S8-aminomethyldihydrolipoyllysine + CO2 (R03425, EC 1.4.4.2). Catalysed by glycine cleavage system P protein (glycine dehydrogenase): gldc (141335232).
(2) [Protein]-S8-aminomethyldihydrolipoyllysine + Tetrahydrofolate <=> Dihydrolipoylprotein + 5,10-Methylenetetrahydrofolate + Ammonia (R04125, EC 2.1.2.10). Catalysed by glycine cleavage system T protein (aminomethyltransferase): amt (141287220).
(3) Dihydrolipoylprotein <=> Lipoylprotein. Dihydrolipoylprotein + NAD+ <=> Lipoylprotein + NADH + H+ (R03815, EC 1.8.1.4). Catalysed by dihydrolipoyl dehydrogenase: dld.
(4) From the substrate of step 2: Glycine + Tetrahydrofolate => Ammonia + 5,10-Methylenetetrahydrofolate. Glycine + Tetrahydrofolate + NAD+ <=> 5,10-Methylenetetrahydrofolate + Ammonia + CO2 + NADH + H+ (R01221, EC 1.4.1.27). Catalysed by glycine cleavage system P protein (glycine dehydrogenase): gldc; dihydrolipoyl dehydrogenase: dld; glycine cleavage system T protein (aminomethyltransferase): amt.

## Lipoic acid biosynthesis, animals and bacteria, octanoyl-ACP => dihydrolipoyl-H => dihydrolipoyl-E2 (module M00883, complete in this genome)
(1) Octanoyl-[acp] => [Glycine cleavage system H]-N6-octanoyl-L-lysine. Octanoyl-[acp] + Glycine cleavage system H <=> [Glycine cleavage system H]-N6-octanoyl-L-lysine + Acyl-carrier protein (R12428, EC 2.3.1.181). Catalysed by lipoyl(octanoyl) transferase 2: lipt2 (141285446).
(2) [Glycine cleavage system H]-N6-octanoyl-L-lysine => Dihydrolipoylprotein. [Glycine cleavage system H]-N6-octanoyl-L-lysine + [Fe-S] cluster scaffold protein carrying a [4Fe-4S]2+ cluster + 2 S-Adenosyl-L-methionine + 2 Reduced [2Fe-2S] ferredoxin + 8 H+ <=> Dihydrolipoylprotein + [Fe-S] cluster scaffold protein + 2 Hydrogen sulfide + 4 Fe2+ + 2 L-Methionine + 2 5'-Deoxyadenosine + 2 Oxidized [2Fe-2S] ferredoxin (R12424, EC 2.8.1.8). Catalysed by lipoyl synthase: lias (141336223).
(3) Dihydrolipoylprotein => Enzyme N6-(dihydrolipoyl)lysine. Dihydrolipoylprotein + Lipoyl-carrier protein E2 <=> Glycine cleavage system H + Enzyme N6-(dihydrolipoyl)lysine (R12432, EC 2.3.1.204). Catalysed by lipoyltransferase 1: lipt1 (141337320).

## Lipoic acid biosynthesis, plants and bacteria, octanoyl-ACP => dihydrolipoyl-E2/H (module M00881, partly present)
(1) Octanoyl-[acp] => [Lipoyl-carrier protein E2]-N6-octanoyl-L-lysine. Octanoyl-[acp] + Lipoyl-carrier protein E2 <=> [Lipoyl-carrier protein E2]-N6-octanoyl-L-lysine + Acyl-carrier protein (R12427, EC 2.3.1.181). Catalysed by lipoyltransferase 1: lipt1.
(2) [Lipoyl-carrier protein E2]-N6-octanoyl-L-lysine => Enzyme N6-(dihydrolipoyl)lysine. [Lipoyl-carrier protein E2]-N6-octanoyl-L-lysine + [Fe-S] cluster scaffold protein carrying a [4Fe-4S]2+ cluster + 2 S-Adenosyl-L-methionine + 2 Reduced [2Fe-2S] ferredoxin + 8 H+ <=> Enzyme N6-(dihydrolipoyl)lysine + [Fe-S] cluster scaffold protein + 2 Hydrogen sulfide + 4 Fe2+ + 2 L-Methionine + 2 5'-Deoxyadenosine + 2 Oxidized [2Fe-2S] ferredoxin (R12423, EC 2.8.1.8). Catalysed by lipoyl synthase: lias.
(3) From the substrate of step 1: Octanoyl-[acp] => [Glycine cleavage system H]-N6-octanoyl-L-lysine. Reaction R12428 (lipt2), as in step 1 of module M00883.
(4) [Glycine cleavage system H]-N6-octanoyl-L-lysine => Dihydrolipoylprotein. Reaction R12424 (lias), as in step 2 of module M00883.

## Further reactions
Links Enzyme N6-(dihydrolipoyl)lysine + 2-Methylpropanoyl-CoA and [Dihydrolipoyllysine-residue (2-methylpropanoyl)transferase] S-(2-methylpropanoyl)dihydrolipoyllysine. 2-Methylpropanoyl-CoA + Enzyme N6-(dihydrolipoyl)lysine <=> CoA + [Dihydrolipoyllysine-residue (2-methylpropanoyl)transferase] S-(2-methylpropanoyl)dihydrolipoyllysine (R02662, EC 2.3.1.168). Catalysed by 2-oxoisovalerate dehydrogenase E2 component (dihydrolipoyl transacylase): dbt (141338615).
Links Enzyme N6-(dihydrolipoyl)lysine + (S)-2-Methylbutanoyl-CoA and [Dihydrolipoyllysine-residue (2-methylpropanoyl)transferase] S-(2-methylbutanoyl)dihydrolipoyllysine. (S)-2-Methylbutanoyl-CoA + Enzyme N6-(dihydrolipoyl)lysine <=> CoA + [Dihydrolipoyllysine-residue (2-methylpropanoyl)transferase] S-(2-methylbutanoyl)dihydrolipoyllysine (R03174, EC 2.3.1.168). Catalysed by 2-oxoisovalerate dehydrogenase E2 component (dihydrolipoyl transacylase): dbt.
Links Enzyme N6-(dihydrolipoyl)lysine + 3-Methylbutanoyl-CoA and [Dihydrolipoyllysine-residue (2-methylpropanoyl)transferase] S-(3-methylbutanoyl)dihydrolipoyllysine. 3-Methylbutanoyl-CoA + Enzyme N6-(dihydrolipoyl)lysine <=> CoA + [Dihydrolipoyllysine-residue (2-methylpropanoyl)transferase] S-(3-methylbutanoyl)dihydrolipoyllysine (R04097, EC 2.3.1.168). Catalysed by 2-oxoisovalerate dehydrogenase E2 component (dihydrolipoyl transacylase): dbt.
2-Oxoglutarate + Thiamin diphosphate => 3-Carboxy-1-hydroxypropyl-ThPP. 2-Oxoglutarate + Thiamin diphosphate <=> 3-Carboxy-1-hydroxypropyl-ThPP + CO2 (R00621, EC 1.2.4.2). Catalysed by 2-oxoglutarate dehydrogenase E1 component: ogdha (141287471), ogdhb (141298832), ogdhl (141326274).
3-Carboxy-1-hydroxypropyl-ThPP + Enzyme N6-(lipoyl)lysine <=> [Dihydrolipoyllysine-residue succinyltransferase] S-succinyldihydrolipoyllysine + Thiamin diphosphate (R03316, EC 1.2.4.2). Catalysed by 2-oxoglutarate dehydrogenase E1 component: ogdha, ogdhb, ogdhl.
Links Thiamin diphosphate + 3-Methyl-2-oxobutanoic acid and 2-Methyl-1-hydroxypropyl-ThPP. 3-Methyl-2-oxobutanoic acid + Thiamin diphosphate <=> 2-Methyl-1-hydroxypropyl-ThPP + CO2 (R07599, EC 1.2.4.4). Catalysed by 2-oxoisovalerate dehydrogenase E1 component subunit alpha: bckdha (141345762); 2-oxoisovalerate dehydrogenase E1 component subunit beta: bckdhb (141342686).
Links 2-Methyl-1-hydroxypropyl-ThPP + Enzyme N6-(lipoyl)lysine and Thiamin diphosphate + [Dihydrolipoyllysine-residue (2-methylpropanoyl)transferase] S-(2-methylpropanoyl)dihydrolipoyllysine. 2-Methyl-1-hydroxypropyl-ThPP + Enzyme N6-(lipoyl)lysine <=> [Dihydrolipoyllysine-residue (2-methylpropanoyl)transferase] S-(2-methylpropanoyl)dihydrolipoyllysine + Thiamin diphosphate (R07600, EC 1.2.4.4). Catalysed by 2-oxoisovalerate dehydrogenase E1 component subunit alpha: bckdha; 2-oxoisovalerate dehydrogenase E1 component subunit beta: bckdhb.
Links Thiamin diphosphate + 4-Methyl-2-oxopentanoate and 3-Methyl-1-hydroxybutyl-ThPP. 4-Methyl-2-oxopentanoate + Thiamin diphosphate <=> 3-Methyl-1-hydroxybutyl-ThPP + CO2 (R07601, EC 1.2.4.4). Catalysed by 2-oxoisovalerate dehydrogenase E1 component subunit alpha: bckdha; 2-oxoisovalerate dehydrogenase E1 component subunit beta: bckdhb.
Links 3-Methyl-1-hydroxybutyl-ThPP + Enzyme N6-(lipoyl)lysine and Thiamin diphosphate + [Dihydrolipoyllysine-residue (2-methylpropanoyl)transferase] S-(3-methylbutanoyl)dihydrolipoyllysine. 3-Methyl-1-hydroxybutyl-ThPP + Enzyme N6-(lipoyl)lysine <=> [Dihydrolipoyllysine-residue (2-methylpropanoyl)transferase] S-(3-methylbutanoyl)dihydrolipoyllysine + Thiamin diphosphate (R07602, EC 1.2.4.4). Catalysed by 2-oxoisovalerate dehydrogenase E1 component subunit alpha: bckdha; 2-oxoisovalerate dehydrogenase E1 component subunit beta: bckdhb.
Links Thiamin diphosphate + (S)-3-Methyl-2-oxopentanoic acid and 2-Methyl-1-hydroxybutyl-ThPP. (S)-3-Methyl-2-oxopentanoic acid + Thiamin diphosphate <=> 2-Methyl-1-hydroxybutyl-ThPP + CO2 (R07603, EC 1.2.4.4). Catalysed by 2-oxoisovalerate dehydrogenase E1 component subunit alpha: bckdha; 2-oxoisovalerate dehydrogenase E1 component subunit beta: bckdhb.
Links 2-Methyl-1-hydroxybutyl-ThPP + Enzyme N6-(lipoyl)lysine and Thiamin diphosphate + [Dihydrolipoyllysine-residue (2-methylpropanoyl)transferase] S-(2-methylbutanoyl)dihydrolipoyllysine. 2-Methyl-1-hydroxybutyl-ThPP + Enzyme N6-(lipoyl)lysine <=> [Dihydrolipoyllysine-residue (2-methylpropanoyl)transferase] S-(2-methylbutanoyl)dihydrolipoyllysine + Thiamin diphosphate (R07604, EC 1.2.4.4). Catalysed by 2-oxoisovalerate dehydrogenase E1 component subunit alpha: bckdha; 2-oxoisovalerate dehydrogenase E1 component subunit beta: bckdhb.
Thiamin diphosphate + 2-Oxoadipate => 4-Carboxy-1-hydroxybutyryl-ThPP. 2-Oxoadipate + Thiamin diphosphate <=> 4-Carboxy-1-hydroxybutyryl-ThPP + CO2 (R13166, EC 1.2.4.-). Catalysed by 2-oxoadipate dehydrogenase E1 component: dhtkd1 (141301245).
4-Carboxy-1-hydroxybutyryl-ThPP + Enzyme N6-(lipoyl)lysine <=> [Dihydrolipoyllysine-residue succinyltransferase] S-glutaryldihydrolipoyllysine + Thiamin diphosphate (R13167, EC 1.2.4.-). Catalysed by 2-oxoadipate dehydrogenase E1 component: dhtkd1.
[Dihydrolipoyllysine-residue succinyltransferase] S-glutaryldihydrolipoyllysine => Enzyme N6-(dihydrolipoyl)lysine + Glutaryl-CoA. Glutaryl-CoA + Enzyme N6-(dihydrolipoyl)lysine <=> CoA + [Dihydrolipoyllysine-residue succinyltransferase] S-glutaryldihydrolipoyllysine (R02571, EC 2.3.1.61). Catalysed by 2-oxoglutarate dehydrogenase E2 component (dihydrolipoamide succinyltransferase): dlst (141295534).
[Dihydrolipoyllysine-residue succinyltransferase] S-succinyldihydrolipoyllysine => Succinyl-CoA + Enzyme N6-(dihydrolipoyl)lysine. Succinyl-CoA + Enzyme N6-(dihydrolipoyl)lysine <=> CoA + [Dihydrolipoyllysine-residue succinyltransferase] S-succinyldihydrolipoyllysine (R02570, EC 2.3.1.61). Catalysed by 2-oxoglutarate dehydrogenase E2 component (dihydrolipoamide succinyltransferase): dlst.
Lipoyl-AMP => Enzyme N6-(lipoyl)lysine. Lipoyl-AMP + Lipoyl-carrier protein E2 <=> Enzyme N6-(lipoyl)lysine + AMP (R12450). Catalysed by lipoyltransferase 1: lipt1.

## Modules complete in this genome
Glycine cleavage system (M00621)
Pyruvate oxidation, pyruvate => acetyl-CoA (M00307)
Lipoic acid biosynthesis, eukaryotes, octanoyl-ACP => dihydrolipoyl-H (M00882)
Lipoic acid biosynthesis, animals and bacteria, octanoyl-ACP => dihydrolipoyl-H => dihydrolipoyl-E2 (M00883)
